Isopentenyl diphosphate biosynthesis via DXP pathway in Pisciglobus halotolerans

Class: Isoprenoid biosynthesis. Proteins placed by automatic annotation (unreviewed entries).

Sub-pathway: isopentenyl diphosphate from 1-deoxy-D-xylulose 5-phosphate
Step 2 of 6: 2-C-methyl-D-erythritol 4-phosphate cytidylyltransferase (EC 2.7.7.60). Genes: ispD (SAMN04489868_10418, A0A1I3B5K0)
  2-C-methyl-D-erythritol 4-phosphate + CTP + H(+) = 4-CDP-2-C-methyl-D-erythritol + diphosphate [RHEA:13429]
Step 3 of 6: 4-(cytidine 5'-diphospho)-2-C-methyl-D-erythritol kinase (EC 2.7.1.148). Genes: ispE (SAMN04489868_12523, A0A1I3CYZ5)
  4-CDP-2-C-methyl-D-erythritol + ATP = 4-CDP-2-C-methyl-D-erythritol 2-phosphate + ADP + H(+) [RHEA:18437]
